MapMan bin: Cell wall organisation > callose > regulatory beta-1,3 glucanase (BG_ppap)
Species: Petunia axillaris
Database: MapMan bin assignment (PLAZA 5.0)
Identifier: 21.7.3
Parent bin: Cell wall organisation > callose

Genes assigned to this bin (2):
- Peaxi162Scf00074g00117
- Peaxi162Scf00117g00314
